# RNA processing > organelle machinery > RNA modification > C-to-U RNA editing > PPR-type RNA editing factor activities > RNA editing factor (GRS1/EMP9)

Organism: Glycine max
Source: MapMan bin assignment (PLAZA 5.0)

Genes assigned to this bin (1):
- LOC102660550 (pentatricopeptide repeat-containing protein At4g32430, mitochondrial)

Identifier: 16.11.3.3.4.37
Parent bin: RNA processing > organelle machinery > RNA modification > C-to-U RNA editing > PPR-type RNA editing factor activities
